MapMan bin: DNA damage response > nonhomologous end-joining (NHEJ) repair > LIG4-XRCC4 ligase complex > DNA ligase component LIG4
Species: Acer truncatum
Database: MapMan bin assignment (PLAZA 5.0)
Identifier: 14.4.3.1
Parent bin: DNA damage response > nonhomologous end-joining (NHEJ) repair > LIG4-XRCC4 ligase complex

Genes assigned to this bin (1):
- Atru.chr7.956
